Pathway: beta-Alanine metabolism - Thermovirga lienii
KEGG pathway tli00410
Organism: Thermovirga lienii (Prokaryotes > Bacteria > Synergistota > Thermovirga)
Derived from the reference map by orthology, which does not show that the pathway is active here.
Class: Metabolism > Metabolism of other amino acids

## Reactions
* beta-Alanine <=> 3-Oxopropanoate. beta-Alanine + 2-Oxoglutarate <=> 3-Oxopropanoate + L-Glutamate (R00908, EC 2.6.1.19). Catalysed by 4-aminobutyrate aminotransferase: Tlie_1699.
* beta-Alanine => Pantothenate. ATP + (R)-Pantoate + beta-Alanine <=> AMP + Diphosphate + Pantothenate (R02473, EC 6.3.2.1). Catalysed by pantoate--beta-alanine ligase: Tlie_1244.
* L-Aspartate => beta-Alanine. L-Aspartate <=> beta-Alanine + CO2 (R00489, EC 4.1.1.11). Catalysed by aspartate 1-decarboxylase: Tlie_0189.
* 5,6-Dihydrouracil <=> 3-Ureidopropionate. 5,6-Dihydrouracil + H2O <=> 3-Ureidopropionate (R02269, EC 3.5.2.2). Catalysed by dihydropyrimidinase: Tlie_1722.
